2763660.3 (emmamglass/ProbioticsAndWomensHealth): Amino sugar and nucleotide sugar metabolism
Organism: Feifania hominis
10 reactions and 17 genes.
The model file names no subsystems; reactions are grouped by the subsystem or pathway that their identifiers have in BiGG, VMH, KEGG or MetaCyc, so a group may be only a fragment of its pathway.
Gene identifiers with a prefix, such as anr:Ana3638_24065, appear to be sequence matches in KEGG and can belong to other species.

reaction | equation | compartment | EC | gene rule | PMID
chitobiose N-acetylglucosaminohydrolase | Chitobiose + H2O <=> 2 N-Acetyl-beta-D-glucosamine | cytosol | 3.2.1.52 | anr:Ana3638_24065 or pchi:PC41400_19405 or mrub:DEO27_011505 or pms:KNP414_02111 or gym:GYMC10_3181 | -
D-Glucosamine-6-Phosphate Aminohydrolase (Ketol Isomerizing) | H2O + D-Glucosamine phosphate <=> NH3 + 6-O-phosphonato-beta-D-fructofuranose | cytosol | 3.5.99.6 | rgn:RGna_06890 or asf:SFBM_0227 | -
UDP-N-acetylmuramate:NADP+ oxidoreductase | NADP + UDP-MurNAc <=> NADPH + H+ + UDP-N-acetylglucosamine enolpyruvate | cytosol | 1.1.1.158, 1.3.1.98 | bhan:CGC63_12870 | -
UDP-N-acetylmuramate:NADP+ oxidoreductase | UDP-MurNAc + NAD <=> NADH + H+ + UDP-N-acetylglucosamine enolpyruvate | cytosol | 1.1.1.158, 1.3.1.98 | bhan:CGC63_12870 | -
Phosphoglucosamine Mutase | D-Glucosamine phosphate <=> D-Glucosamine1-phosphate | cytosol | 5.4.2.10 | ccel:CCDG5_1448 | -
Glucosamine-1-Phosphate N-Acetyltransferase | D-Glucosamine1-phosphate + Acetyl-CoA => CoA + H+ + N-Acetyl-D-glucosamine1-phosphate | cytosol | 2.3.1.157 | eha:Ethha_2083 | -
Udp-N-Acetylglucosamine Diphosphorylase | N-Acetyl-D-glucosamine1-phosphate + UTP <=> PPi + UDP-N-acetylglucosamine | cytosol | 2.7.7.23 | eha:Ethha_2083 | -
Phosphoenolpyruvate:Udp-N-Acetyl-D-Glucosamine 1-Carboxyvinyl-Transferase | UDP-N-acetylglucosamine + Phosphoenolpyruvate => UDP-N-acetylglucosamine enolpyruvate + Phosphate | cytosol | 2.5.1.7 | ibu:IB211_02909 or ccel:CCDG5_1314 or jli:EXU32_07655 or ppc:HMPREF9154_1581 or sfi:SFUL_5962 | -
UDP-N-acetyl-D-glucosamine 4-epimerase | UDP-N-acetylglucosamine <=> UDP-N-acetyl-D-galactosamine | cytosol | 5.1.3.2, 5.1.3.7 | psor:RSJ16_14015 | -
UDP-N-acetyl-D-glucosamine 2-epimerase | UDP-N-acetylglucosamine <=> UDP-N-acetyl-D-mannosamine | cytosol | 5.1.3.14 | fpla:A4U99_10280 | -